Organism: Triticum dicoccoides
Source: MapMan bin assignment (PLAZA 5.0)

Genes assigned to this bin (2):
- TRIDC4AG057570
- TRIDC7AG011390

MapMan bin: Coenzyme metabolism > iron-sulfur cluster assembly machinery > plastidial SUF system > transfer phase > scaffold protein (SUF-A)
Identifier: 7.11.1.2.1
Parent bin: Coenzyme metabolism > iron-sulfur cluster assembly machinery > plastidial SUF system > transfer phase
